PpGpp biosynthesis in Legionella sainthelensi

Class: Purine metabolism. Proteins placed by automatic annotation (unreviewed entries).

Sub-pathway: ppGpp from GDP
Step 1 of 1: guanosine-3',5'-bis(diphosphate) 3'-diphosphatase (EC 3.1.7.2). Genes: CAB17_08860 (A0A0W0YC59)
  guanosine 3',5'-bis(diphosphate) + H2O = GDP + diphosphate + H(+) [RHEA:14253]
